Receptor: CDCP1
Organism: Callithrix jacchus

Ligands in cell-cell communication lists:
- BMP4: listed by ConnectomeDB2025; inferred from the human pair; PMID 31302030
- TGFB1: listed by ConnectomeDB2025; inferred from the human pair; PMID 31302030